NADH dehydrogenase in Massilia putida 6NM-7

Genome GCF_001941825.1 (Betaproteobacteria); 14 of 15 orthologous groups present.

- NuoB, NADH:ubiquinone oxidoreductase 20 kD subunit (chain B) or related Fe-S oxidoreductase (COG0377; EC 7.1.1.2): BVG12_RS11195 (WP_036230641.1, 158 aa)
  a ubiquinone + NADH + 5 H(+)(in) = a ubiquinol + NAD(+) + 4 H(+)(out)
- NuoD, NADH:ubiquinone oxidoreductase 49 kD subunit (chain D) (COG0649; EC 7.1.1.2): BVG12_RS11185 (WP_075792453.1, 417 aa)
  a ubiquinone + NADH + 5 H(+)(in) = a ubiquinol + NAD(+) + 4 H(+)(out)
- NuoK, NADH:ubiquinone oxidoreductase subunit 11 or 4L (chain K) (COG0713; EC 7.1.1.2): BVG12_RS08400 (WP_075792003.1, 103 aa), BVG12_RS11150 (WP_029757428.1, 102 aa)
  a ubiquinone + NADH + 5 H(+)(in) = a ubiquinol + NAD(+) + 4 H(+)(out)
- NuoA, NADH:ubiquinone oxidoreductase subunit 3 (chain A) (COG0838; EC 7.1.1.2): BVG12_RS08385 (WP_075792001.1, 111 aa), BVG12_RS11200 (WP_075792455.1, 119 aa)
  a ubiquinone + NADH + 5 H(+)(in) = a ubiquinol + NAD(+) + 4 H(+)(out)
- NuoJ, NADH:ubiquinone oxidoreductase subunit 6 (chain J) (COG0839; EC 7.1.1.2): BVG12_RS08395 (WP_075792002.1, 298 aa), BVG12_RS11155 (WP_075792447.1, 230 aa)
  a ubiquinone + NADH + 5 H(+)(in) = a ubiquinol + NAD(+) + 4 H(+)(out)
- NuoC, NADH:ubiquinone oxidoreductase 27 kD subunit (chain C) (COG0852; EC 7.1.1.2): BVG12_RS11190 (WP_075792454.1, 197 aa)
  a ubiquinone + NADH + 5 H(+)(in) = a ubiquinol + NAD(+) + 4 H(+)(out)
- NuoH, NADH:ubiquinone oxidoreductase subunit 1 (chain H) (COG1005; EC 7.1.1.2): BVG12_RS08390 (WP_047826644.1, 298 aa), BVG12_RS11165 (WP_075792449.1, 361 aa)
  a ubiquinone + NADH + 5 H(+)(in) = a ubiquinol + NAD(+) + 4 H(+)(out)
- NuoN, NADH:ubiquinone oxidoreductase subunit 2 (chain N) (COG1007; EC 7.1.1.2): BVG12_RS08415 (WP_197416513.1, 487 aa), BVG12_RS11135 (WP_075792444.1, 508 aa)
  a ubiquinone + NADH + 5 H(+)(in) = a ubiquinol + NAD(+) + 4 H(+)(out)
- NuoM, NADH:ubiquinone oxidoreductase subunit 4 (chain M) (COG1008; EC 7.1.1.2): BVG12_RS08410 (WP_047826640.1, 495 aa), BVG12_RS11140 (WP_075792445.1, 508 aa)
  a ubiquinone + NADH + 5 H(+)(in) = a ubiquinol + NAD(+) + 4 H(+)(out)
- NuoL, Membrane H+-translocase/NADH:ubiquinone oxidoreductase subunit 5 (chain L)/Multisubunit Na+/H+ antiporter, MnhA subunit (COG1009; EC 7.1.1.2): BVG12_RS08405 (WP_047826641.1, 653 aa), BVG12_RS11145 (WP_075792446.1, 706 aa)
  a ubiquinone + NADH + 5 H(+)(in) = a ubiquinol + NAD(+) + 4 H(+)(out)
- NuoG, NADH dehydrogenase/NADH:ubiquinone oxidoreductase 75 kD subunit (chain G) (COG1034; EC 7.1.1.2): BVG12_RS11170 (WP_075792450.1, 776 aa)
  a ubiquinone + NADH + 5 H(+)(in) = a ubiquinol + NAD(+) + 4 H(+)(out)
- NuoI, Formate hydrogenlyase subunit 6/NADH:ubiquinone oxidoreductase 23 kD subunit (chain I) (COG1143; EC 7.1.1.2): BVG12_RS11160 (WP_075792448.1, 162 aa), BVG12_RS20055 (WP_075793942.1, 87 aa)
  a ubiquinone + NADH + 5 H(+)(in) = a ubiquinol + NAD(+) + 4 H(+)(out)
- NuoF, NADH:ubiquinone oxidoreductase, NADH-binding 51 kD subunit (chain F) (COG1894; EC 7.1.1.2): BVG12_RS11175 (WP_075792451.1, 431 aa), BVG12_RS15360 (WP_075793158.1, 567 aa), BVG12_RS30655 (WP_075795704.1, 520 aa)
  a ubiquinone + NADH + 5 H(+)(in) = a ubiquinol + NAD(+) + 4 H(+)(out)
- NuoE, NADH:ubiquinone oxidoreductase 24 kD subunit (chain E) (COG1905; EC 7.1.1.2): BVG12_RS11180 (WP_075792452.1, 158 aa), BVG12_RS15360 (WP_075793158.1, 567 aa), BVG12_RS30660 (WP_075795705.1, 162 aa)
  a ubiquinone + NADH + 5 H(+)(in) = a ubiquinol + NAD(+) + 4 H(+)(out)
Not found in this genome: NDUFA12 (COG3761)
